RIG-I-like receptor signaling pathway - Macaca nemestrina (pig-tailed macaque)
KEGG pathway mni04622
Organism: Macaca nemestrina (pig-tailed macaque) (Eukaryotes > Animals > Mammals > Primates)
Genes are placed on KEGG's reference pathway by orthology. The organism may not use every step.
Class: Organismal Systems > Immune system

Specific families of pattern recognition receptors are responsible for detecting viral pathogens and generating innate immune responses. Non-self RNA appearing in a cell as a result of intracellular viral replication is recognized by a family of cytosolic RNA helicases termed RIG-I-like receptors (RLRs). The RLR proteins include RIG-I, MDA5, and LGP2 and are expressed in both immune and nonimmune cells. Upon recognition of viral nucleic acids, RLRs recruit specific intracellular adaptor proteins to initiate signaling pathways that lead to the synthesis of type I interferon and other inflammatory cytokines, which are important for eliminating viruses.

Interactions and regulation (reference wiring, genes placed by orthology)
* TRIM25 activates RIGI by ubiquitination.
* RIGI activates MAVS.
* MAVS binds TRAF3, TRADD, TRAF2 and TRAF6.
* TRADD binds TRAF3, TANK and the complex of FADD + RIPK1.
* TRAF3 binds TANK.
* TRAF2 activates MAP3K7.
* MAP3K7 indirectly activates NFKB1/RELA and MAPK14 group (MAPK14, MAPK13, MAPK11, MAPK12).
* NFKB1/RELA induces expression of IFNA21 group (IFNA21, IFNA8, IFNA6, 105498418 [IFNA], 105498425 [IFNA], 105498426 [IFNA], 105498430 [IFNA]), IFNB1, IFNW1/105498427 [IFNW], IFNE, IFNK, CXCL8, TNF, IL12A/IL12B and CXCL10.
* TRAF6 activates MAP3K1.
* MAP3K1 indirectly activates NFKB1/RELA, MAPK8/MAPK10/MAPK9 and MAPK14 group.
* CYLD inhibits RIGI.
* RNF125 inhibits RIGI by ubiquitination.
* ISG15 binds RIGI.
* The complex of ATG5 + ATG12 binds RIGI and MAVS.
* STING1 binds MAVS.
* SIKE1 inhibits IKBKE.
* DDX3X binds TBK1.
* PIN1 binds IRF3.
* IRF3 induces expression of IFNA21 group, IFNB1, IFNW1/105498427 [IFNW], IFNE and IFNK.
* ADAR inhibits RNA.
* DHX58 inhibits RIGI.
* DHX58 activates IFIH1.
* IFIH1 activates MAVS.
* TKFC inhibits IFIH1.
* RNF125 inhibits IFIH1 by ubiquitination.
* ZNFX1 activates MAVS.
* NLRX1 inhibits MAVS.
* OTUD5 inhibits TRAF3.
* The complex of TANK + AZI2 + TBKBP1 activates 105471007 [IKBKG].
* The complex of IKBKE + TBK1 + 105471007 [IKBKG] activates IRF3 and IRF7 by phosphorylation.
* IRF7 induces expression of IFNA21 group, IFNB1, IFNW1/105498427 [IFNW], IFNE and IFNK.
* FADD activates the complex of CASP8 + CASP10.
* The complex of CASP8 + CASP10 indirectly activates the complex of CHUK + IKBKB + 105471007 [IKBKG].
* IKBKB phosphorylates NFKBIB/NFKBIA.
* NFKBIB/NFKBIA dissociates from NFKB1/RELA.

Genes
* RIGI (105485638): probable ATP-dependent RNA helicase DDX58 isoform X1 [K12646; EC 5.6.2.6]
* IFIH1 (105483341): interferon-induced helicase C domain-containing protein 1 [K12647; EC 5.6.2.6]
* ZNFX1 (105470736): LOW QUALITY PROTEIN: NFX1-type zinc finger-containing protein 1 [K27391]
* MAVS (105481575): mitochondrial antiviral-signaling protein isoform X1 [K12648]
* DHX58 (105472131): probable ATP-dependent RNA helicase DHX58 [K12649; EC 5.6.2.6]
* TRAF3 (105467377): TNF receptor-associated factor 3 isoform X1 [K03174]
* TANK (105483349): TRAF family member-associated NF-kappa-B activator [K12650]
* AZI2 (105488961): 5-azacytidine-induced protein 2 [K12651]
* TBKBP1 (105472290): TANK-binding kinase 1-binding protein 1 isoform X1 [K12652]
* 105471007: LOW QUALITY PROTEIN: NF-kappa-B essential modulator-like [K07210]
* TBK1 (105473459): serine/threonine-protein kinase TBK1 [K05410; EC 2.7.11.10]
* IKBKE (105484842): inhibitor of nuclear factor kappa-B kinase subunit epsilon isoform X1 [K07211; EC 2.7.11.10]
* IRF3 (105497189): interferon regulatory factor 3 isoform X1 [K05411]
* IRF7 (105494145): interferon regulatory factor 7 isoform X1 [K09447]
* IFNA21 (105465888): LOW QUALITY PROTEIN: interferon alpha-21 [K05414]
* 105498418: interferon alpha-1/13-like [K05414]
* IFNA8 (105498422): interferon alpha-8 [K05414]
* IFNA6 (105498424): interferon alpha-6 [K05414]
* 105498425: interferon alpha-1/13 [K05414]
* 105498426: interferon alpha-2 [K05414]
* 105498430: interferon alpha-4 [K05414]
* IFNB1 (105465886): interferon beta [K05415]
* IFNW1 (105465887): interferon omega-1 [K05440]
* 105498427: interferon alpha-1-like [K05440]
* IFNE (105498421): interferon epsilon isoform X1 [K05442]
* IFNK (105493866): interferon kappa [K05441]
* TRADD (105491441): tumor necrosis factor receptor type 1-associated DEATH domain protein isoform X2 [K03171]
* FADD (105469733): FAS-associated death domain protein [K02373]
* RIPK1 (105487318): receptor-interacting serine/threonine-protein kinase 1 isoform X1 [K02861; EC 2.7.11.1]
* CASP8 (105468105): caspase-8 isoform X1 [K04398; EC 3.4.22.61]
* CASP10 (105468106): caspase-10 isoform X1 [K04400; EC 3.4.22.63]
* CHUK (105478402): inhibitor of nuclear factor kappa-B kinase subunit alpha isoform X1 [K04467; EC 2.7.11.10]
* IKBKB (105476527): inhibitor of nuclear factor kappa-B kinase subunit beta isoform X1 [K07209; EC 2.7.11.10]
* NFKBIB (105495392): NF-kappa-B inhibitor beta isoform X1 [K02581]
* NFKBIA (105477978): NF-kappa-B inhibitor alpha [K04734]
* NFKB1 (105486337): nuclear factor NF-kappa-B p105 subunit isoform X3 [K02580]
* RELA (105469585): transcription factor p65 isoform X1 [K04735]
* TRAF2 (105471953): TNF receptor-associated factor 2 isoform X1 [K03173; EC 2.3.2.27]
* MAP3K7 (105496641): mitogen-activated protein kinase kinase kinase 7 isoform X1 [K04427; EC 2.7.11.25]
* TRAF6 (105471571): TNF receptor-associated factor 6 [K03175; EC 2.3.2.27]
* MAP3K1 (105499405): mitogen-activated protein kinase kinase kinase 1 isoform X1 [K04416; EC 2.7.11.25]
* MAPK8 (105486663): mitogen-activated protein kinase 8 isoform X1 [K04440; EC 2.7.11.24]
* MAPK10 (105479668): mitogen-activated protein kinase 10 isoform X1 [K04440; EC 2.7.11.24]
* MAPK9 (105484084): mitogen-activated protein kinase 9 [K04440; EC 2.7.11.24]
* MAPK14 (105474512): mitogen-activated protein kinase 14 isoform X1 [K04441; EC 2.7.11.24]
* MAPK13 (105474514): mitogen-activated protein kinase 13 isoform X1 [K04441; EC 2.7.11.24]
* MAPK11 (105489757): mitogen-activated protein kinase 11 [K04441; EC 2.7.11.24]
* MAPK12 (105489758): mitogen-activated protein kinase 12 isoform X1 [K04441; EC 2.7.11.24]
* CXCL8 (105477300): interleukin-8 precursor [K10030]
* TNF (105497642): tumor necrosis factor isoform X2 [K03156]
* IL12A (105488536): interleukin-12 subunit alpha [K05406]
* IL12B (105482347): interleukin-12 subunit beta [K05425]
* CXCL10 (105477263): C-X-C motif chemokine 10 precursor [K12671]
* ADAR (105497976): double-stranded RNA-specific adenosine deaminase isoform X1 [K12968; EC 3.5.4.37]
* TRIM25 (105476789): E3 ubiquitin/ISG15 ligase TRIM25 [K10652; EC 2.3.2.27]
* CYLD (105492255): ubiquitin carboxyl-terminal hydrolase CYLD isoform X1 [K08601; EC 3.4.19.12]
* RNF125 (105498269): E3 ubiquitin-protein ligase RNF125 [K12170; EC 2.3.2.27]
* ISG15 (105498297): ubiquitin-like protein ISG15 [K12159]
* ATG5 (105478775): autophagy protein 5 isoform X1 [K08339]
* ATG12 (105500001): ubiquitin-like protein ATG12 isoform X1 [K08336]
* NLRX1 (105476376): NLR family member X1 isoform X1 [K12653]
* STING1 (105467057): stimulator of interferon genes protein [K12654]
* OTUD5 (105493915): LOW QUALITY PROTEIN: OTU domain-containing protein 5 [K12655; EC 3.4.19.12]
* SIKE1 (105479145): suppressor of IKBKE 1 isoform X1 [K12656]
* DDX3X (105463148): ATP-dependent RNA helicase DDX3X isoform X1 [K11594; EC 5.6.2.7]
* PIN1 (105478463): peptidyl-prolyl cis-trans isomerase NIMA-interacting 1 [K09578; EC 5.2.1.8]
* TKFC (105469398): triokinase/FMN cyclase [K00863; EC 2.7.1.28, 2.7.1.29, 4.6.1.15]

Compounds on the reference map, across all species
RNA

Related pathways
* MAPK signaling pathway; Ubiquitin mediated proteolysis; Apoptosis; JAK-STAT signaling pathway
